# D-Amino acid metabolism - Neochlamydia sp. S13
KEGG pathway ney00470
Organism: Neochlamydia sp. S13 (Prokaryotes > Bacteria > Chlamydiota > Neochlamydia)
The steps and any description are KEGG's general ones. This genome's genes are matched to them by orthology.
Class: Metabolism > Metabolism of other amino acids

Reactions
  L-Alanine <=> D-Alanine (R00401, EC 5.1.1.1). Catalysed by Alr-MurF fusion protein: NCS13_1_1022.
  D-Alanine => D-Alanyl-D-alanine. ATP + 2 D-Alanine <=> ADP + Orthophosphate + D-Alanyl-D-alanine (R01150, EC 6.3.2.4). Catalysed by D-alanine-D-alanine ligase: NCS13_1_1073.
  D-Glutamate => UDP-N-acetylmuramoyl-L-alanyl-D-glutamate. ATP + UDP-N-acetylmuramoyl-L-alanine + D-Glutamate <=> ADP + Orthophosphate + UDP-N-acetylmuramoyl-L-alanyl-D-glutamate (R02783, EC 6.3.2.9). Catalysed by UDP-N-acetylmuramoylalanine--D-glutamate ligase: NCS13_2_0014.
  L-Glutamate <=> D-Glutamate (R00260, EC 5.1.1.3). Catalysed by glutamate racemase: NCS13_1_1869.
  LL-2,6-Diaminoheptanedioate <=> meso-2,6-Diaminoheptanedioate (R02735, EC 5.1.1.7). Catalysed by diaminopimelate epimerase: NCS13_2_0151.
